EMBL GEMs Haematospirillum jordaniae H5569: Aromatic Compound degradation
Organism: Haematospirillum jordaniae H5569
13 reactions and 3 genes.
The model file names no subsystems; reactions are grouped by the subsystem or pathway that their identifiers have in BiGG, VMH, KEGG or MetaCyc, so a group may be only a fragment of its pathway.

1. 3-hydroxypimeloyl-CoA dehydrogenase, EC 1.1.1.35
   NAD+ + 3-Hydroxypimelyl-CoA ⇌ H+ + NADH + 3-Oxopimeloyl-CoA  (cytosol)
   Genes: AY555_RS03550

2. Oxopimelylcoa:glutarylcoa acyltransferase, EC 2.3.1.16
   CoA + 3-Oxopimeloyl-CoA ⇌ Acetyl-CoA + 5 H+ + Glutaryl-CoA  (cytosol)
   Genes: AY555_RS07160

3. Benzylsuccinyl-CoA dehydrogenase
   FADH2 + E-Phenylitaconyl-CoA → FAD + Benzylsuccinyl-CoA  (cytosol)

4. Benzylsuccinate CoA-transferase, EC 2.8.3.15
   Succinyl-CoA + Benzylsuccinate ⇌ Succinate + Benzylsuccinyl-CoA  (cytosol)

5. Succinyl:benzoate CoA transferase
   4 H+ + Succinyl-CoA + Benzoate ⇌ Succinate + Benzoyl-CoA  (cytosol)

6. BenzoylCoA reductase (Ech associated, periplasm) 6 protons
   6 H+ [periplasm] + Benzoyl-CoA [cytosol] + Ferredoxin (reduced form 4:2) [cytosol] ⇌ 4 H+ [cytosol] + Cyclohexa-1,5-dienecarbonyl-CoA [cytosol] + Ferredoxin (oxidized form 4:2) [cytosol]

7. Cyclohexa-1,5-dienecarbonyl-CoA hydro-lyase, EC 4.2.1.100
   H2O + Cyclohexa-1,5-dienecarbonyl-CoA ⇌ 6-Hydroxycyclohex-1-ene-1-carboxyl-CoA  (cytosol)
   Genes: WP_082812183.1

8. 6-hydroxycyclohex-1-ene-1-carbonyl CoA dehydrogenase, EC 1.1.1.368
   NAD+ + 6-Hydroxycyclohex-1-ene-1-carboxyl-CoA ⇌ 5 H+ + NADH + 6-oxocyclohex-1-ene-1-carboxyl-CoA  (cytosol)

9. Benzoylsuccinyl-CoA thiolase
   CoA + 4 H+ + O-Succinylbenzoyl-CoA ⇌ Succinyl-CoA + Benzoyl-CoA  (cytosol)

10. Benzylsuccinate synthase, EC 4.1.99.11
   Fumarate + Toluene ⇌ Benzylsuccinate  (cytosol)

11. 6-oxo-cyclohex-1-ene-carbonyl-CoA hydrolase, EC 3.7.1.21
   3-Hydroxypimelyl-CoA → 4 H+ + 2 H2O + 6-oxocyclohex-1-ene-1-carboxyl-CoA  (cytosol)

12. Phenylitaconyl-CoA hydratase, EC 4.2.1.-
   H2O + E-Phenylitaconyl-CoA ⇌ (Hydroxymethylphenyl)succinyl-CoA  (cytosol)

13. 2-[hydroxy(phenyl)methyl]-succinyl-CoA dehydrogenase
   NAD+ + (Hydroxymethylphenyl)succinyl-CoA ⇌ H+ + NADH + O-Succinylbenzoyl-CoA  (cytosol)